AGORA2 Staphylococcus aureus ST228 18412: Pyruvate metabolism
Organism: Staphylococcus aureus ST228 18412
22 reactions and 26 genes.

reaction | equation | compartment | EC | gene rule | PMID
AACGLYDH: aldehyde dehydrogenase (aminoacetaldehyde, nad[c]) | Aminoacetaldehyde + H2O + NAD+ <-> Glycine + 2 H+ + NADH | cytosol | 1.2.1.3 | Staphylococcus_aureus_ST228_18412__.RAST.CDS.1796 or Staphylococcus_aureus_ST228_18412__.RAST.CDS.1968 | -
ACTD: acetoin dehydrogenase | (R)-Acetoin + NAD+ -> Diacetyl + H+ + NADH | cytosol | 1.1.1.5 | Staphylococcus_aureus_ST228_18412__.RAST.CDS.96 | -
AKGS: 2-Oxogluterate synthase | CO2 + NADH + Succinyl-CoA -> 2-Oxoglutarate + CoA + NAD+ | cytosol | 1.2.4.2, 1.8.1.4, 2.3.1.61 | Staphylococcus_aureus_ST228_18412__.RAST.CDS.1287 or Staphylococcus_aureus_ST228_18412__.RAST.CDS.1286 | -
ALCD19: alcohol dehydrogenase (glycerol) | D-Glyceraldehyde + H+ + NADH <-> Glycerol + NAD+ | cytosol | 1.1.1.1 | Staphylococcus_aureus_ST228_18412__.RAST.CDS.118 or Staphylococcus_aureus_ST228_18412__.RAST.CDS.558 | -
DHAPT: Dihydroxyacetone phosphotransferase | glycerone + Phosphoenolpyruvate -> Dihydroxyacetone phosphate + Pyruvate | cytosol | 2.7.1.121 | Staphylococcus_aureus_ST228_18412__.RAST.CDS.603 or Staphylococcus_aureus_ST228_18412__.RAST.CDS.603 or Staphylococcus_aureus_ST228_18412__.RAST.CDS.602 or Staphylococcus_aureus_ST228_18412__.RAST.CDS.601 | -
LDH_D: D-Lactate Dehydrogenase | D-lactate + NAD+ <-> H+ + NADH + Pyruvate | cytosol | 1.1.1.28 | Staphylococcus_aureus_ST228_18412__.RAST.CDS.2411 or Staphylococcus_aureus_ST228_18412__.RAST.CDS.2375 | -
PFL: pyruvate formate lyase | CoA + Pyruvate -> Acetyl-CoA + Formate | cytosol | 2.3.1.54 | Staphylococcus_aureus_ST228_18412__.RAST.CDS.195 or Staphylococcus_aureus_ST228_18412__.RAST.CDS.196 | -
ACALD: acetaldehyde dehydrogenase (acetylating) | Acetaldehyde + CoA + NAD+ <-> Acetyl-CoA + H+ + NADH | cytosol | 1.2.1.10 | Staphylococcus_aureus_ST228_18412__.RAST.CDS.118 | -
ACCOACL: Acetyl-CoA:carbon-dioxide ligase (ADP-forming) | Acetyl-CoA + Carboxybiotin-carboxyl-carrier protein -> Holocarboxylase (biotin covalent bound to Lys residue of apoC) + Malonyl-CoA | cytosol | 6.4.1.2 | Staphylococcus_aureus_ST228_18412__.RAST.CDS.1572 and Staphylococcus_aureus_ST228_18412__.RAST.CDS.1573 | -
PTAr: phosphotransacetylase | Acetyl-CoA + phosphate <-> Acetyl phosphate + CoA | cytosol | 2.3.1.8 | Staphylococcus_aureus_ST228_18412__.RAST.CDS.541 | -
ACKr: acetate kinase | Acetate + ATP <-> Acetyl phosphate + ADP | cytosol | 2.7.2.1 | Staphylococcus_aureus_ST228_18412__.RAST.CDS.1583 | -
ACYP_2: acylphosphatase (2) | Acetyl phosphate + H2O -> Acetate + H+ + phosphate | cytosol | 3.6.1.7 | Staphylococcus_aureus_ST228_18412__.RAST.CDS.1278 | -
POX: pyruvate oxidase | H2O + Pyruvate + Ubiquinone-8 -> Acetate + CO2 + Ubiquinol-8 | cytosol | 1.2.2.2 | Staphylococcus_aureus_ST228_18412__.RAST.CDS.2390 or Staphylococcus_aureus_ST228_18412__.RAST.CDS.2390 | -
PYRDC: pyruvate decarboxylase | H+ + Pyruvate -> Acetaldehyde + CO2 | cytosol | 4.1.1.1 | Staphylococcus_aureus_ST228_18412__.RAST.CDS.157 | -
GLYOX: Hydroxyacylglutathione Hydrolase | H2O + (R)-S-lactoylglutathionate(1-) -> Reduced glutathione + H+ + D-lactate | cytosol | 3.1.2.6 | Staphylococcus_aureus_ST228_18412__.RAST.CDS.1422 | -
D_LACD: D-Lactate dehydrogenase irreversible | 2 Ferricytochrome c + D-lactate -> 2 Ferrocytochrome C + 2 H+ + Pyruvate | cytosol | 1.1.2.4, 1.1.2.5 | Staphylococcus_aureus_ST228_18412__.RAST.CDS.2411 or Staphylococcus_aureus_ST228_18412__.RAST.CDS.2375 | -
LDH_D2: D-lactate dehydrogenase | D-lactate + Ubiquinone-8 -> Pyruvate + Ubiquinol-8 | cytosol | 1.1.2.4 | Staphylococcus_aureus_ST228_18412__.RAST.CDS.2375 or Staphylococcus_aureus_ST228_18412__.RAST.CDS.2411 | -
LCADi: Lactaldehyde Dehydrogenase | H2O + (S)-lactaldehyde + NAD+ -> 2 H+ + L-lactate + NADH | cytosol | 1.2.1.22 | Staphylococcus_aureus_ST228_18412__.RAST.CDS.137 | -
L_LACD: L-Lactate dehydrogenase, irreversible | 2 Ferricytochrome c + L-lactate -> 2 Ferrocytochrome C + 2 H+ + Pyruvate | cytosol | - | Staphylococcus_aureus_ST228_18412__.RAST.CDS.2462 or Staphylococcus_aureus_ST228_18412__.RAST.CDS.210 | -
L_LACD2: L-Lactate dehydrogenase (ubiquinone) | L-lactate + Ubiquinone-8 -> Pyruvate + Ubiquinol-8 | cytosol | 1.1.2.3 | Staphylococcus_aureus_ST228_18412__.RAST.CDS.210 or Staphylococcus_aureus_ST228_18412__.RAST.CDS.2462 | -
L_LACD3: L-Lactate dehydrogenase (menaquinone) | L-lactate + Menaquinone 8 -> Menaquinol 8 + Pyruvate | cytosol | 1.1.2.3 | Staphylococcus_aureus_ST228_18412__.RAST.CDS.2462 or Staphylococcus_aureus_ST228_18412__.RAST.CDS.210 | -
ME2: Malic Enzyme (NADP) | L-malate + NADP+ -> CO2 + NADPH + Pyruvate | cytosol | 1.1.1.40 | Staphylococcus_aureus_ST228_18412__.RAST.CDS.1574 | -

Genes: Staphylococcus_aureus_ST228_18412__.RAST.CDS.1796, Staphylococcus_aureus_ST228_18412__.RAST.CDS.1968, Staphylococcus_aureus_ST228_18412__.RAST.CDS.118, Staphylococcus_aureus_ST228_18412__.RAST.CDS.1572, Staphylococcus_aureus_ST228_18412__.RAST.CDS.1573, Staphylococcus_aureus_ST228_18412__.RAST.CDS.1583, Staphylococcus_aureus_ST228_18412__.RAST.CDS.96, Staphylococcus_aureus_ST228_18412__.RAST.CDS.1278, Staphylococcus_aureus_ST228_18412__.RAST.CDS.1287, Staphylococcus_aureus_ST228_18412__.RAST.CDS.1286, Staphylococcus_aureus_ST228_18412__.RAST.CDS.558, Staphylococcus_aureus_ST228_18412__.RAST.CDS.603, Staphylococcus_aureus_ST228_18412__.RAST.CDS.602, Staphylococcus_aureus_ST228_18412__.RAST.CDS.601, Staphylococcus_aureus_ST228_18412__.RAST.CDS.2411, Staphylococcus_aureus_ST228_18412__.RAST.CDS.2375, Staphylococcus_aureus_ST228_18412__.RAST.CDS.1422, Staphylococcus_aureus_ST228_18412__.RAST.CDS.137, Staphylococcus_aureus_ST228_18412__.RAST.CDS.2462, Staphylococcus_aureus_ST228_18412__.RAST.CDS.210, Staphylococcus_aureus_ST228_18412__.RAST.CDS.1574, Staphylococcus_aureus_ST228_18412__.RAST.CDS.195, Staphylococcus_aureus_ST228_18412__.RAST.CDS.196, Staphylococcus_aureus_ST228_18412__.RAST.CDS.2390, Staphylococcus_aureus_ST228_18412__.RAST.CDS.541, Staphylococcus_aureus_ST228_18412__.RAST.CDS.157